Organism: Camphora micrantha. Proteins placed by automatic annotation (unreviewed entries).

Member: serine C-palmitoyltransferase (EC 2.3.1.50). Genes: CKAN_01484000 (A0A3S3QKP1), CKAN_00730000 (A0A443NJQ9)
  L-serine + hexadecanoyl-CoA + H(+) = 3-oxosphinganine + CO2 + CoA [RHEA:14761]
Other members. Genes: CKAN_01143800 (A0A443NVY6)

Pathway: sphingolipid metabolism (lipid metabolism) in Camphora micrantha.
